Organism: Leisingera methylohalidivorans DSM 14336. Proteins placed by automatic annotation (unreviewed entries).

Member: glycerol-3-phosphate dehydrogenase [NAD(P)(+)] (EC 1.1.1.94); glycerol-3-phosphate dehydrogenase (NAD(+)) (EC 1.1.1.8). Genes: gpsA (METH_20305, V9VV60)
  sn-glycerol 3-phosphate + NAD(+) = dihydroxyacetone phosphate + NADH + H(+) [RHEA:11092]
  sn-glycerol 3-phosphate + NADP(+) = dihydroxyacetone phosphate + NADPH + H(+) [RHEA:11096]

Pathway: glycerophospholipid metabolism (membrane lipid metabolism) in Leisingera methylohalidivorans DSM 14336.
